Organism: Methylobrevis pamukkalensis. Proteins placed by automatic annotation (unreviewed entries).

Member: 4-hydroxybenzoate polyprenyltransferase (EC 2.5.1.39). Genes: ubiA (A6302_01036, A0A1E3H652)
  all-trans-octaprenyl diphosphate + 4-hydroxybenzoate = 4-hydroxy-3-(all-trans-octaprenyl)benzoate + diphosphate [RHEA:27782]
Member: 2-methoxy-6-polyprenyl-1,4-benzoquinol methylase (EC 2.1.1.201); demethylmenaquinone methyltransferase (EC 2.1.1.163). Genes: ubiE_1 (A6302_01336, A0A1E3H4R3)
  a 2-methoxy-6-(all-trans-polyprenyl)benzene-1,4-diol + S-adenosyl-L-methionine = a 5-methoxy-2-methyl-3-(all-trans-polyprenyl)benzene-1,4-diol + S-adenosyl-L-homocysteine + H(+) [RHEA:28286]
  a 2-demethylmenaquinol + S-adenosyl-L-methionine = a menaquinol + S-adenosyl-L-homocysteine + H(+) [RHEA:42640]
Member: 3-demethylubiquinol 3-O-methyltransferase (EC 2.1.1.64); 2-polyprenyl-6-hydroxyphenol methylase (EC 2.1.1.222). Genes: ubiG_3 (A6302_03950, A0A1E3GYX5)
  a 3-demethylubiquinol + S-adenosyl-L-methionine = a ubiquinol + S-adenosyl-L-homocysteine + H(+) [RHEA:44380]
  a 3-(all-trans-polyprenyl)benzene-1,2-diol + S-adenosyl-L-methionine = a 2-methoxy-6-(all-trans-polyprenyl)phenol + S-adenosyl-L-homocysteine + H(+) [RHEA:31411]
Other members. Genes: ubiH (A6302_03981, A0A1E3GXI0), ubiI (A6302_01395, A0A1E3H4P2), ubiB_1 (A6302_01337, A0A1E3H721)

Pathway: ubiquinone biosynthesis (cofactor biosynthesis) in Methylobrevis pamukkalensis.
